Pathway: Ribosome - Ekhidna algicida
KEGG pathway ealg03010
Organism: Ekhidna algicida (Prokaryotes > Bacteria > Bacteroidota > Ekhidna)
Projected from a reference pathway through KEGG orthologs, so not all of it need apply to this organism.
Only part of this genome's gene assignments is listed here.
Class: Genetic Information Processing > Translation

Genes:
- rplK (ACL8WY_13560): large subunit ribosomal protein L11 [K02867]
- rplN (ACL8WY_13665): large subunit ribosomal protein L14 [K02874]
- rpmB (ACL8WY_10845): large subunit ribosomal protein L28 [K02902]
- rpmG (ACL8WY_10855): large subunit ribosomal protein L33 [K02913]
- ykgO (ACL8WY_13725): large subunit ribosomal protein L36 [K02919]
- rpsL (ACL8WY_13595): small subunit ribosomal protein S12 [K02950]
- rpsS (ACL8WY_13635): small subunit ribosomal protein S19 [K02965]
